Organism: Salimicrobium flavidum. Proteins placed by automatic annotation (unreviewed entries).

Sub-pathway: 2-oxobutanoate from L-threonine
Step 1 of 1: threonine ammonia-lyase (EC 4.3.1.19). Genes: ilvA (SAMN05421687_10232, A0A1N7IRN2)
  L-threonine = 2-oxobutanoate + NH4(+) [RHEA:22108]

Sub-pathway: L-isoleucine from 2-oxobutanoate
Step 1 of 4: acetolactate synthase (EC 2.2.1.6). Genes: SAMN05421687_101608 (A0A1N7IN06), SAMN05421687_101609 (A0A1N7INB3)
  2 pyruvate + H(+) = (2S)-2-acetolactate + CO2 [RHEA:25249]
Step 2 of 4: ketol-acid reductoisomerase (NADP(+)) (EC 1.1.1.86); ketol-acid reductoisomerase [NAD(P)(+)] (EC 1.1.1.383). Genes: ilvC (SAMN05421687_101607, A0A1N7IN03)
  (2R)-2,3-dihydroxy-3-methylbutanoate + NADP(+) = (2S)-2-acetolactate + NADPH + H(+) [RHEA:22068]
  (2R,3R)-2,3-dihydroxy-3-methylpentanoate + NADP(+) = (S)-2-ethyl-2-hydroxy-3-oxobutanoate + NADPH + H(+) [RHEA:13493]
Step 3 of 4: dihydroxy-acid dehydratase (EC 4.2.1.9). Genes: ilvD (SAMN05421687_103254, A0A1N7J2V6)
  (2R)-2,3-dihydroxy-3-methylbutanoate = 3-methyl-2-oxobutanoate + H2O [RHEA:24809]
  (2R,3R)-2,3-dihydroxy-3-methylpentanoate = (S)-3-methyl-2-oxopentanoate + H2O [RHEA:27694]
Step 4 of 4: branched-chain-amino-acid transaminase (EC 2.6.1.42). Genes: SAMN05421687_101622 (A0A1N7INK3)
  L-leucine + 2-oxoglutarate = 4-methyl-2-oxopentanoate + L-glutamate [RHEA:18321]
  L-isoleucine + 2-oxoglutarate = (S)-3-methyl-2-oxopentanoate + L-glutamate [RHEA:24801]
  L-valine + 2-oxoglutarate = 3-methyl-2-oxobutanoate + L-glutamate [RHEA:24813]
Step 4 of 4: branched-chain-amino-acid transaminase (EC 2.6.1.42). Genes: ilvE (SAMN05421687_101610, A0A1N7IN70)
  L-leucine + 2-oxoglutarate = 4-methyl-2-oxopentanoate + L-glutamate [RHEA:18321]
  L-valine + 2-oxoglutarate = 3-methyl-2-oxobutanoate + L-glutamate [RHEA:24813]
  L-isoleucine + 2-oxoglutarate = (S)-3-methyl-2-oxopentanoate + L-glutamate [RHEA:24801]

Pathway: L-isoleucine biosynthesis (amino-acid biosynthesis) in Salimicrobium flavidum.
